Clusters of the STRING functional association network
Organism: Aggregatibacter segnis
Each line gives the genes, then the name.

pepA, pepN, pepD, pepB, gshAB -> Glutathione metabolism
gdhA, leuA, leuB, leuC, leuD, ccrB, cof, ilvG, ilvM, GCA_001059425_00262, ilvD, fumC, accA, birA, tyrB, oadG, oadA, oadB, aldA, ilvB, ilvH, ilvE2, mdh, accB, accC, aspC, maeB, accD, ackA, pta, lpd, aceF, aceE, frdA, frdB, frdC, frdD, dld, ilvC, pflA, pflB, ldhA, odhA, sucB, sucC, sucD -> Pyruvate metabolism, and 2-Oxocarboxylic acid metabolism
gdhA, fumC, accA, birA, tyrB, aldA, mdh, accB, accC, aspC, maeB, accD, ackA, pta, lpd, aceF, aceE, frdA, frdB, frdC, frdD, pflA, pflB, odhA, sucB, sucC, sucD -> Pyruvate metabolism, and Tricarboxylic acid cycle enzyme complex
gdhA, fumC, accA, birA, tyrB, mdh, accB, accC, aspC, maeB, accD, lpd, aceF, aceE, frdA, frdB, frdC, frdD, odhA, sucB, sucC, sucD -> Citrate cycle (TCA cycle), and CoA carboxylase activity
accA, birA, accB, accC, accD, lpd, aceF, aceE, frdA, frdB, frdC, frdD, odhA, sucB, sucC, sucD -> Citrate cycle (TCA cycle), and CoA carboxylase activity
accA, accB, accD, frdA, frdB, frdC, frdD -> Respirasome, and CoA carboxylase activity
lpd, aceF, aceE, odhA, sucB, sucC, sucD -> Citrate cycle (TCA cycle)
gdhA, fumC, tyrB, mdh, aspC, maeB -> Malate metabolic process, and Arginine biosynthesis
aldA, ackA, pta, pflA, pflB -> Taurine and hypotaurine metabolism, and Histidine metabolism
leuA, leuB, leuC, leuD, ccrB, cof, ilvG, ilvM, GCA_001059425_00262, ilvD, oadG, oadA, oadB, ilvB, ilvH, ilvE2, dld, ilvC, ldhA -> Branched-chain amino acid metabolic process, and Oxaloacetate decarboxylase activity
leuA, leuB, leuC, leuD, ilvD, oadG, oadA, oadB, ilvB, ilvH, ilvE2, dld, ilvC, ldhA -> Valine, leucine and isoleucine biosynthesis, and Oxaloacetate decarboxylase activity
leuA, leuB, leuC, leuD, ilvB, ilvH, ilvC -> Valine, leucine and isoleucine biosynthesis
oadG, oadA, oadB, dld, ldhA -> Oxaloacetate decarboxylase activity, and Lactate oxidation
ccrB, cof, ilvG, ilvM, GCA_001059425_00262 -> Acetolactate synthase complex, and Cof family
proA, proB, proC, cstA, putP2, putA, putP -> Proline metabolic process, and Proline transport
serC, OatA_2, engD, pth, trpF, serB -> Mixed, incl. L-serine biosynthetic process, and UPF0234-like, C-terminal
yhxB, gpm, gnd, pgl, zwf, fbp, E6KYX1_9PAST, pgk, fbaB, ptsH, fryA, crr, nagK, nagE, galE, MalQ, glgB, glgX, glgC, glgA, glgP2, pyk, fruR, rbsR, pgi, scrK, scrB, tpiA, pckA, talA, tktA, ptsN2, pfkB, fruA, manB, galU, ppx3, galM, galK, galT, gapA, glpX, deoC, rpe, rpiA, pfkA, PtsG_1, E6KWS6_9PAST, glgP, treR, pmi, ptsG, nagC -> Carbohydrate metabolic process, and Phosphotransferase system
gpm, gnd, pgl, zwf, fbp, E6KYX1_9PAST, pgk, fbaB, ptsH, fryA, crr, nagK, nagE, pyk, fruR, rbsR, pgi, scrK, scrB, tpiA, pckA, talA, tktA, ptsN2, pfkB, fruA, ppx3, gapA, glpX, deoC, rpe, rpiA, pfkA, PtsG_1, E6KWS6_9PAST, treR, ptsG, nagC -> Mixed, incl. Glycolysis / Gluconeogenesis, and Pentose-phosphate shunt
gpm, gnd, pgl, zwf, fbp, pgk, fbaB, pyk, pgi, tpiA, pckA, talA, tktA, ppx3, gapA, glpX, deoC, rpe, rpiA, pfkA, ptsG -> Pentose phosphate pathway, and Glycolysis / Gluconeogenesis
gpm, fbp, pgk, fbaB, pyk, pgi, tpiA, pckA, talA, tktA, ppx3, gapA, glpX, deoC, pfkA, ptsG -> Glycolysis / Gluconeogenesis
gpm, fbp, pgk, fbaB, pgi, tpiA, talA, tktA, gapA, glpX, pfkA -> Glycolysis, and Fructose 1,6-bisphosphate 1-phosphatase activity
pgi, talA, tktA, glpX, pfkA -> Pentose phosphate pathway
gpm, pgk, fbaB, tpiA, gapA -> Glycolysis
gnd, pgl, zwf, rpe, rpiA -> Pentose-phosphate shunt
rpmF, rplU, metE, rpmG, rpmB, rplQ, rplY, rplM, argB, rplK, rplA, rplL, ppa2, rpmI, rpmA, dapF2, tig2, rpsU, rpmH -> Ribosome
E6KYX1_9PAST, ptsH, fryA, crr, nagK, nagE, fruR, rbsR, scrK, scrB, ptsN2, pfkB, fruA, PtsG_1, E6KWS6_9PAST, treR, nagC -> Mixed, incl. Phosphotransferase system, and Carbohydrate/purine kinase, PfkB, conserved site
ptsH, fryA, ptsN2, pfkB, fruA -> Phosphotransferase system
rpmF, rplU, metE, rplQ, rplM, argB, rplK, rplA, rplL, ppa2, rpmI, rpmA, dapF2 -> Ribosome
E6KYX1_9PAST, crr, PtsG_1, E6KWS6_9PAST, treR -> Phosphotransferase system, EIIB, and Transcription regulator HTH, GntR
yhxB, galE, MalQ, glgB, glgX, glgC, glgA, glgP2, manB, galU, galM, galK, galT, glgP, pmi -> Starch and sucrose metabolism, and Galactose metabolic process
rplQ, rplM, argB, rplK, rplA, rplL, rpmA, dapF2 -> Ribosome
galE, galU, galM, galK, galT -> Galactose metabolic process
MalQ, glgB, glgX, glgC, glgA -> Glycogen metabolic process
nanM, SiaT, SiaP, nanE, nanK, RpiR, nanA, nagB, nagA, glmM, murQ, anmK, glmU, glmS, ebgC -> Amino sugar metabolic process, and SIS domain
nanM, SiaT, SiaP, nanE, nanK, RpiR, nanA -> Mixed, incl. N-acetylneuraminate catabolic process, and SIS domain
nagB, nagA, glmM, murQ, anmK, glmU, glmS -> Amino sugar metabolic process, and Glutamine amidotransferase domain
GCA_001059425_00919, E6KZV7_9PAST, cof3, GCA_001059425_00922, GCA_001059425_00923, GCA_001059425_00924 -> Import across plasma membrane, and Cof family
acpP2, fabG2, fabD, fabH2, fabZ, E6KVJ3_9PAST, fabH, E6KVJ1_9PAST, E6KVJ0_9PAST, YbhF, E6KVI8_9PAST, E6KVI7_9PAST, FabF_3, E6KVI5_9PAST, fabF2, fabG, E6KVI2_9PAST, fabF, E6KVI0_9PAST, E6KVH9_9PAST, lolA, E6KVH7_9PAST, E6KVH6_9PAST, E6KVH5_9PAST, E6KVH4_9PAST, E6KVH3_9PAST, SrfAB, acp, acpP, plsC, E6KVG8_9PAST, E6KVG7_9PAST, fabI, fabA, E6KW79_9PAST, fabF3 -> Mixed, incl. Fatty acid biosynthetic process, and HotDog domain superfamily
acpP2, fabG2, fabD, fabH2, fabZ, fabH, E6KVI7_9PAST, FabF_3, fabF2, fabG, E6KVI2_9PAST, fabF, E6KVI0_9PAST, E6KVH9_9PAST, lolA, E6KVH7_9PAST, E6KVH6_9PAST, E6KVH5_9PAST, E6KVH4_9PAST, E6KVH3_9PAST, SrfAB, acp, acpP, plsC, E6KVG8_9PAST, E6KVG7_9PAST, fabI, fabA, E6KW79_9PAST, fabF3 -> Fatty acid biosynthetic process, and HotDog domain superfamily
fabG2, fabD, fabH2, fabZ, fabH, FabF_3, fabF2, fabG, fabF, fabI, fabA, fabF3 -> Fatty acid synthase activity
